Valine, leucine and isoleucine biosynthesis - Hymenobacter jejuensis
KEGG pathway hyj00290
Organism: Hymenobacter jejuensis (Prokaryotes > Bacteria > Bacteroidota > Hymenobacter)
The steps and any description are KEGG's general ones. This genome's genes are matched to them by orthology.
Class: Metabolism > Amino acid metabolism

## Valine/isoleucine biosynthesis, pyruvate => valine / 2-oxobutanoate => isoleucine (module M00019, complete in this genome)
1) Pyruvate => (S)-2-Acetolactate. (S)-2-Acetolactate + CO2 <=> 2 Pyruvate (R00226, EC 2.2.1.6). Catalysed by acetolactate synthase I/II/III large subunit: ilvB (FHG12_17700); acetolactate synthase I/III small subunit: ilvN (FHG12_17705).
2) (S)-2-Acetolactate <=> 3-Hydroxy-3-methyl-2-oxobutanoic acid (R05071, EC 1.1.1.86). Catalysed by ketol-acid reductoisomerase: ilvC (FHG12_17710).
3) 3-Hydroxy-3-methyl-2-oxobutanoic acid <=> (R)-2,3-Dihydroxy-3-methylbutanoate. (R)-2,3-Dihydroxy-3-methylbutanoate + NADP+ <=> 3-Hydroxy-3-methyl-2-oxobutanoic acid + NADPH + H+ (R04440, EC 1.1.1.86). Catalysed by ketol-acid reductoisomerase: ilvC.
Alternative to steps 2-3: (S)-2-Acetolactate => (R)-2,3-Dihydroxy-3-methylbutanoate. (R)-2,3-Dihydroxy-3-methylbutanoate + NADP+ <=> (S)-2-Acetolactate + NADPH + H+ (R04439, EC 1.1.1.86). Catalysed by ketol-acid reductoisomerase: ilvC.
4) (R)-2,3-Dihydroxy-3-methylbutanoate => 3-Methyl-2-oxobutanoic acid. (R)-2,3-Dihydroxy-3-methylbutanoate <=> 3-Methyl-2-oxobutanoic acid + H2O (R04441, EC 4.2.1.9). Catalysed by dihydroxy-acid dehydratase: ilvD (FHG12_17695).
5) 3-Methyl-2-oxobutanoic acid => L-Valine. L-Valine + 2-Oxoglutarate <=> 3-Methyl-2-oxobutanoic acid + L-Glutamate (R01214, EC 2.6.1.42). Catalysed by branched-chain amino acid aminotransferase: FHG12_13625, FHG12_17690.
6) New starting compound: 2-Oxobutanoate => (S)-2-Aceto-2-hydroxybutanoate. Pyruvate + 2-Oxobutanoate <=> (S)-2-Aceto-2-hydroxybutanoate + CO2 (R08648, EC 2.2.1.6). Catalysed by acetolactate synthase I/II/III large subunit: ilvB; acetolactate synthase I/III small subunit: ilvN.
7) (S)-2-Aceto-2-hydroxybutanoate <=> (R)-3-Hydroxy-3-methyl-2-oxopentanoate (R05069, EC 1.1.1.86). Catalysed by ketol-acid reductoisomerase: ilvC.
8) (R)-3-Hydroxy-3-methyl-2-oxopentanoate <=> (R)-2,3-Dihydroxy-3-methylpentanoate. (R)-2,3-Dihydroxy-3-methylpentanoate + NADP+ <=> (R)-3-Hydroxy-3-methyl-2-oxopentanoate + NADPH + H+ (R05068, EC 1.1.1.86). Catalysed by ketol-acid reductoisomerase: ilvC.
9) (R)-2,3-Dihydroxy-3-methylpentanoate => (S)-3-Methyl-2-oxopentanoic acid. (R)-2,3-Dihydroxy-3-methylpentanoate <=> (S)-3-Methyl-2-oxopentanoic acid + H2O (R05070, EC 4.2.1.9). Catalysed by dihydroxy-acid dehydratase: ilvD.
10) (S)-3-Methyl-2-oxopentanoic acid => L-Isoleucine. L-Isoleucine + 2-Oxoglutarate <=> (S)-3-Methyl-2-oxopentanoic acid + L-Glutamate (R02199, EC 2.6.1.42). Catalysed by branched-chain amino acid aminotransferase: FHG12_13625, FHG12_17690.

## Leucine biosynthesis, 2-oxoisovalerate => 2-oxoisocaproate (module M00432, complete in this genome)
1) 3-Methyl-2-oxobutanoic acid + Acetyl-CoA => alpha-Isopropylmalate. alpha-Isopropylmalate + CoA <=> Acetyl-CoA + 3-Methyl-2-oxobutanoic acid + H2O (R01213, EC 2.3.3.13). Catalysed by 2-isopropylmalate synthase: FHG12_17720.
2) alpha-Isopropylmalate <=> (2R,3S)-3-Isopropylmalate. alpha-Isopropylmalate <=> 2-Isopropylmaleate + H2O (R03968, EC 4.2.1.33). Catalysed by 3-isopropylmalate/(R)-2-methylmalate dehydratase large subunit: leuC (FHG12_17725); 3-isopropylmalate/(R)-2-methylmalate dehydratase small subunit: leuD (FHG12_17730). Then: (2R,3S)-3-Isopropylmalate <=> 2-Isopropylmaleate + H2O (R04001, EC 4.2.1.33). Catalysed by 3-isopropylmalate/(R)-2-methylmalate dehydratase large subunit: leuC; 3-isopropylmalate/(R)-2-methylmalate dehydratase small subunit: leuD.
3) (2R,3S)-3-Isopropylmalate => 4-Methyl-2-oxopentanoate. (2R,3S)-3-Isopropylmalate + NAD+ <=> (2S)-2-Isopropyl-3-oxosuccinate + NADH + H+ (R04426, EC 1.1.1.85). Catalysed by 3-isopropylmalate dehydrogenase: leuB (FHG12_17735). Then: 4-Methyl-2-oxopentanoate + CO2 <=> (2S)-2-Isopropyl-3-oxosuccinate (R01652). Non-enzymatic.

## Isoleucine biosynthesis, pyruvate => 2-oxobutanoate (module M00535, partly present)
1) Pyruvate => (R)-2-Methylmalate. Reaction R07399. No gene is listed for this step.
2) (R)-2-Methylmalate => 2-Methylmaleate. (R)-2-Methylmalate <=> 2-Methylmaleate + H2O (R03896, EC 4.2.1.35). Catalysed by 3-isopropylmalate/(R)-2-methylmalate dehydratase large subunit: leuC; 3-isopropylmalate/(R)-2-methylmalate dehydratase small subunit: leuD.
3) 2-Methylmaleate => D-erythro-3-Methylmalate. 2-Methylmaleate + H2O <=> D-erythro-3-Methylmalate (R03898, EC 4.2.1.35). Catalysed by 3-isopropylmalate/(R)-2-methylmalate dehydratase large subunit: leuC; 3-isopropylmalate/(R)-2-methylmalate dehydratase small subunit: leuD.
4) D-erythro-3-Methylmalate => 2-Oxobutanoate. 2-Oxobutanoate + CO2 + NADH + H+ <=> D-erythro-3-Methylmalate + NAD+ (R00994, EC 1.1.1.85). Catalysed by 3-isopropylmalate dehydrogenase: leuB.

## Further reactions
L-Threonine => 2-Oxobutanoate. L-Threonine <=> 2-Oxobutanoate + Ammonia (R00996, EC 4.3.1.19). Catalysed by threonine dehydratase: ilvA (FHG12_17715).
3-Methyl-2-oxobutanoic acid => L-Valine. L-Valine + H2O + NAD+ <=> 3-Methyl-2-oxobutanoic acid + Ammonia + NADH + H+ (R01434, EC 1.4.1.9). Catalysed by leucine dehydrogenase: FHG12_07785.
(S)-3-Methyl-2-oxopentanoic acid => L-Isoleucine. L-Isoleucine + NAD+ + H2O <=> (S)-3-Methyl-2-oxopentanoic acid + Ammonia + NADH + H+ (R02196, EC 1.4.1.9). Catalysed by leucine dehydrogenase: FHG12_07785.
L-Leucine <=> 4-Methyl-2-oxopentanoate. L-Leucine + H2O + NAD+ <=> 4-Methyl-2-oxopentanoate + Ammonia + NADH + H+ (R01088, EC 1.4.1.9). Catalysed by leucine dehydrogenase: FHG12_07785.
L-Leucine <=> 4-Methyl-2-oxopentanoate. L-Leucine + 2-Oxoglutarate <=> 4-Methyl-2-oxopentanoate + L-Glutamate (R01090, EC 2.6.1.42). Catalysed by branched-chain amino acid aminotransferase: FHG12_13625, FHG12_17690.

## Modules complete in this genome
Valine/isoleucine biosynthesis, pyruvate => valine / 2-oxobutanoate => isoleucine (M00019)
Isoleucine biosynthesis, threonine => 2-oxobutanoate => isoleucine (M00570)
Leucine biosynthesis, 2-oxoisovalerate => 2-oxoisocaproate (M00432)
